Organism: Deinococcus phoenicis. Proteins placed by automatic annotation (unreviewed entries).

Sub-pathway: xanthine from guanine
Step 1 of 1: guanine deaminase (EC 3.5.4.3). Genes: DEIPH_ctg011orf0111 (A0A016QTN5)
  guanine + H2O + H(+) = xanthine + NH4(+) [RHEA:14665]

Pathway: guanine degradation (purine metabolism) in Deinococcus phoenicis.
